MapMan bin: DNA damage response > mismatch repair (MMR) > MSH2-x mismatch repair heterodimer components
Species: Oryza alta
Database: MapMan bin assignment (PLAZA 5.0)
Identifier: 14.7.1
Parent bin: DNA damage response > mismatch repair (MMR)
Child terms with annotated genes: DNA damage response > mismatch repair (MMR) > MSH2-x mismatch repair heterodimer components > component MSH2 (2); DNA damage response > mismatch repair (MMR) > MSH2-x mismatch repair heterodimer components > component MSH3 (2); DNA damage response > mismatch repair (MMR) > MSH2-x mismatch repair heterodimer components > component MSH6 (2); DNA damage response > mismatch repair (MMR) > MSH2-x mismatch repair heterodimer components > component MSH7 (2)

DNA damage response > mismatch repair (MMR) > MSH2-x mismatch repair heterodimer components > component MSH2 (2):
GWHGAZTO033670, GWHGAZTO082739

DNA damage response > mismatch repair (MMR) > MSH2-x mismatch repair heterodimer components > component MSH3 (2):
GWHGAZTO046138 GWHGAZTO032180

DNA damage response > mismatch repair (MMR) > MSH2-x mismatch repair heterodimer components > component MSH6 (2):
GWHGAZTO051280 GWHGAZTO097722

DNA damage response > mismatch repair (MMR) > MSH2-x mismatch repair heterodimer components > component MSH7 (2):
- GWHGAZTO053533
- GWHGAZTO040930
